Organism: Rhodovulum euryhalinum. Proteins placed by automatic annotation (unreviewed entries).

Member: phosphatidylglycerol--prolipoprotein diacylglyceryl transferase (EC 2.5.1.145). Genes: lgt (EV655_101145, A0A4R2KSJ1)
  L-cysteinyl-[prolipoprotein] + a 1,2-diacyl-sn-glycero-3-phospho-(1'-sn-glycerol) = an S-1,2-diacyl-sn-glyceryl-L-cysteinyl-[prolipoprotein] + sn-glycerol 1-phosphate + H(+) [RHEA:56712]

Pathway: lipoprotein biosynthesis (diacylglyceryl transfer) (protein modification) in Rhodovulum euryhalinum.
